Arginine and proline metabolism - Marinomonas sp. MWYL1
KEGG pathway mmw00330
Organism: Marinomonas sp. MWYL1 (Prokaryotes > Bacteria > other Gammaproteobacteria > Marinomonas)
Derived from the reference map by orthology, which does not show that the pathway is active here.
Class: Metabolism > Amino acid metabolism

## Arginine succinyltransferase pathway, arginine => glutamate (module M00879, complete in this genome)
(1) L-Arginine => N2-Succinyl-L-arginine. Succinyl-CoA + L-Arginine <=> CoA + N2-Succinyl-L-arginine (R00832, EC 2.3.1.109). Catalysed by arginine N-succinyltransferase: Mmwyl1_3668, Mmwyl1_3669.
(2) N2-Succinyl-L-arginine => N2-Succinyl-L-ornithine. N2-Succinyl-L-arginine + 2 H2O <=> N2-Succinyl-L-ornithine + CO2 + 2 Ammonia (R04189, EC 3.5.3.23). Catalysed by succinylarginine dihydrolase: Mmwyl1_3671.
(3) N2-Succinyl-L-ornithine => N-Succinyl-L-glutamate 5-semialdehyde. N2-Succinyl-L-ornithine + 2-Oxoglutarate <=> N-Succinyl-L-glutamate 5-semialdehyde + L-Glutamate (R04217, EC 2.6.1.81). Catalysed by succinylornithine aminotransferase: Mmwyl1_1109.
(4) N-Succinyl-L-glutamate 5-semialdehyde => N-Succinyl-L-glutamate. N-Succinyl-L-glutamate 5-semialdehyde + NAD+ + H2O <=> N-Succinyl-L-glutamate + NADH + H+ (R05049, EC 1.2.1.71). Catalysed by succinylglutamic semialdehyde dehydrogenase: Mmwyl1_3670.
(5) N-Succinyl-L-glutamate => L-Glutamate. N-Succinyl-L-glutamate + H2O <=> L-Glutamate + Succinate (R00411, EC 3.5.1.96). Catalysed by succinylglutamate desuccinylase: Mmwyl1_1121.

## Proline biosynthesis, glutamate => proline (module M00015, complete in this genome)
(1) L-Glutamate => L-Glutamyl 5-phosphate. ATP + L-Glutamate <=> ADP + L-Glutamyl 5-phosphate (R00239, EC 2.7.2.11). Catalysed by glutamate 5-kinase: Mmwyl1_4235.
(2) L-Glutamyl 5-phosphate => L-Glutamate 5-semialdehyde. L-Glutamate 5-semialdehyde + Orthophosphate + NADP+ <=> L-Glutamyl 5-phosphate + NADPH + H+ (R03313, EC 1.2.1.41). Catalysed by glutamate-5-semialdehyde dehydrogenase: Mmwyl1_2852.
(3) L-Glutamate 5-semialdehyde <=> (S)-1-Pyrroline-5-carboxylate. L-Glutamate 5-semialdehyde <=> (S)-1-Pyrroline-5-carboxylate + H2O (R03314). Non-enzymatic.
(4) (S)-1-Pyrroline-5-carboxylate <=> L-Proline. L-Proline + NADP+ <=> (S)-1-Pyrroline-5-carboxylate + NADPH + H+ (R01251, EC 1.5.1.2). Catalysed by pyrroline-5-carboxylate reductase: Mmwyl1_0546.

## Proline degradation, proline => glutamate (module M00970, complete in this genome)
(1) L-Proline => (S)-1-Pyrroline-5-carboxylate. L-Proline + Quinone <=> (S)-1-Pyrroline-5-carboxylate + Hydroquinone (R01253, EC 1.5.5.2). Catalysed by RHH-type transcriptional regulator, proline utilization regulon repressor / proline dehydrogenase / delta 1-pyrroline-5-carboxylate dehydrogenase: Mmwyl1_4428.
(2) (S)-1-Pyrroline-5-carboxylate <=> L-Glutamate 5-semialdehyde. L-Glutamate 5-semialdehyde <=> (S)-1-Pyrroline-5-carboxylate + H2O (R03314). Non-enzymatic.
(3) L-Glutamate 5-semialdehyde => L-Glutamate. L-Glutamate 5-semialdehyde + NADP+ + H2O <=> L-Glutamate + NADPH + H+ (R13148, EC 1.2.1.88). Catalysed by RHH-type transcriptional regulator, proline utilization regulon repressor / proline dehydrogenase / delta 1-pyrroline-5-carboxylate dehydrogenase: Mmwyl1_4428.

## Further reactions
  L-Arginine => Agmatine. L-Arginine <=> Agmatine + CO2 (R00566, EC 4.1.1.19). Catalysed by arginine decarboxylase: Mmwyl1_2840.
  N4-Acetylaminobutanal => 4-Acetamidobutanoate. N4-Acetylaminobutanal + NAD+ + H2O <=> 4-Acetamidobutanoate + NADH + H+ (R05050, EC 1.2.1.3). Catalysed by aldehyde dehydrogenase (NAD+): Mmwyl1_3077, Mmwyl1_4166.
  gamma-L-Glutamylputrescine => gamma-Glutamyl-gamma-aminobutyraldehyde. gamma-L-Glutamylputrescine + H2O + Oxygen <=> gamma-Glutamyl-gamma-aminobutyraldehyde + Ammonia + Hydrogen peroxide (R07415, EC 1.4.3.-). Catalysed by gamma-glutamylputrescine oxidase: Mmwyl1_3518, Mmwyl1_3526.
  (S)-1-Pyrroline-5-carboxylate <=> L-Proline. L-Proline + NAD+ <=> (S)-1-Pyrroline-5-carboxylate + NADH + H+ (R01248, EC 1.5.1.2). Catalysed by pyrroline-5-carboxylate reductase: Mmwyl1_0546.
  L-Ornithine => Putrescine. L-Ornithine <=> Putrescine + CO2 (R00670, EC 4.1.1.17). Catalysed by ornithine decarboxylase: Mmwyl1_2175.
  4-Guanidinobutanamide => 4-Guanidinobutanoate. 4-Guanidinobutanamide + H2O <=> 4-Guanidinobutanoate + Ammonia (R03180, EC 3.5.1.4). Catalysed by amidase: Mmwyl1_0451, Mmwyl1_3197, Mmwyl1_3827.
  4-Guanidinobutanal => 4-Guanidinobutanoate. 4-Guanidinobutanal + NAD+ + H2O <=> 4-Guanidinobutanoate + NADH + H+ (R03177, EC 1.2.1.54). Catalysed by 4-guanidinobutyraldehyde dehydrogenase / NAD-dependent aldehyde dehydrogenase: Mmwyl1_3527.
  Agmatine => N-Carbamoylputrescine. Agmatine + H2O <=> N-Carbamoylputrescine + Ammonia (R01416, EC 3.5.3.12). Catalysed by agmatine deiminase: Mmwyl1_1489.
  N-Carbamoylputrescine => Putrescine. N-Carbamoylputrescine + H2O <=> Putrescine + CO2 + Ammonia (R01152, EC 3.5.1.53). Catalysed by N-carbamoylputrescine amidase: Mmwyl1_2839.
  4-Aminobutyraldehyde => 4-Aminobutanoate. 4-Aminobutyraldehyde + NADP+ + H2O <=> 4-Aminobutanoate + NADPH + H+ (R01986, EC 1.2.1.3). Catalysed by aldehyde dehydrogenase (NAD+): Mmwyl1_3077, Mmwyl1_4166.
  4-Aminobutyraldehyde => 4-Aminobutanoate. 4-Aminobutyraldehyde + NAD+ + H2O <=> 4-Aminobutanoate + NADH + H+ (R02549, EC 1.2.1.3, 1.2.1.-). Catalysed by aldehyde dehydrogenase (NAD+): Mmwyl1_3077, Mmwyl1_4166; 4-guanidinobutyraldehyde dehydrogenase / NAD-dependent aldehyde dehydrogenase: Mmwyl1_3527.
  Carboxyspermidine => Spermidine. Carboxyspermidine <=> Spermidine + CO2 (R09081, EC 4.1.1.96). Catalysed by carboxynorspermidine decarboxylase: Mmwyl1_1381.
  Creatinine => N-Methylhydantoin. Creatinine + H2O <=> N-Methylhydantoin + Ammonia (R02922, EC 3.5.4.21). Catalysed by cytosine/creatinine deaminase: Mmwyl1_1583.
  L-Glutamate 5-semialdehyde => L-Glutamate. L-Glutamate 5-semialdehyde + NAD+ + H2O <=> L-Glutamate + NADH + H+ (R00245, EC 1.2.1.88). Catalysed by RHH-type transcriptional regulator, proline utilization regulon repressor / proline dehydrogenase / delta 1-pyrroline-5-carboxylate dehydrogenase: Mmwyl1_4428.
  (S)-1-Pyrroline-5-carboxylate => L-Glutamate. (S)-1-Pyrroline-5-carboxylate + NAD+ + 2 H2O <=> L-Glutamate + NADH + H+ (R00707, EC 1.2.1.88). Catalysed by RHH-type transcriptional regulator, proline utilization regulon repressor / proline dehydrogenase / delta 1-pyrroline-5-carboxylate dehydrogenase: Mmwyl1_4428.
  L-1-Pyrroline-3-hydroxy-5-carboxylate => Hydroxyproline. Hydroxyproline + NAD+ <=> L-1-Pyrroline-3-hydroxy-5-carboxylate + NADH + H+ (R03291, EC 1.5.1.2). Catalysed by pyrroline-5-carboxylate reductase: Mmwyl1_0546.
  L-1-Pyrroline-3-hydroxy-5-carboxylate => Hydroxyproline. Hydroxyproline + NADP+ <=> L-1-Pyrroline-3-hydroxy-5-carboxylate + NADPH + H+ (R03293, EC 1.5.1.2). Catalysed by pyrroline-5-carboxylate reductase: Mmwyl1_0546.
  L-4-Hydroxyglutamate semialdehyde => L-erythro-4-Hydroxyglutamate. L-erythro-4-Hydroxyglutamate + NADH + H+ <=> L-4-Hydroxyglutamate semialdehyde + NAD+ + H2O (R05051, EC 1.2.1.88). Catalysed by RHH-type transcriptional regulator, proline utilization regulon repressor / proline dehydrogenase / delta 1-pyrroline-5-carboxylate dehydrogenase: Mmwyl1_4428.
  L-erythro-4-Hydroxyglutamate => (4R)-4-Hydroxy-2-oxoglutarate. L-erythro-4-Hydroxyglutamate + 2-Oxoglutarate <=> (4R)-4-Hydroxy-2-oxoglutarate + L-Glutamate (R05052, EC 2.6.1.1). Catalysed by aspartate aminotransferase: Mmwyl1_3552, Mmwyl1_4445.
  L-1-Pyrroline-3-hydroxy-5-carboxylate => L-erythro-4-Hydroxyglutamate. L-1-Pyrroline-3-hydroxy-5-carboxylate + NAD+ + 2 H2O <=> L-erythro-4-Hydroxyglutamate + NADH + H+ (R04444, EC 1.2.1.88). Catalysed by RHH-type transcriptional regulator, proline utilization regulon repressor / proline dehydrogenase / delta 1-pyrroline-5-carboxylate dehydrogenase: Mmwyl1_4428.
  L-1-Pyrroline-3-hydroxy-5-carboxylate => L-erythro-4-Hydroxyglutamate. L-1-Pyrroline-3-hydroxy-5-carboxylate + NADP+ + 2 H2O <=> L-erythro-4-Hydroxyglutamate + NADPH + H+ (R04445, EC 1.2.1.88). Catalysed by RHH-type transcriptional regulator, proline utilization regulon repressor / proline dehydrogenase / delta 1-pyrroline-5-carboxylate dehydrogenase: Mmwyl1_4428.
  Carboxynorspermidine => Norspermidine. Carboxynorspermidine <=> Norspermidine + CO2 (R09082, EC 4.1.1.96). Catalysed by carboxynorspermidine decarboxylase: Mmwyl1_1381.

## Modules complete in this genome
  Proline biosynthesis, glutamate => proline (M00015)
  Arginine succinyltransferase pathway, arginine => glutamate (M00879)
  Proline degradation, proline => glutamate (M00970)
